UDP-alpha-D-xylose biosynthesis in Microvirga lupini

Class: Nucleotide-sugar biosynthesis. Proteins placed by automatic annotation (unreviewed entries).

Other members. Genes: FHR70_000303 (A0A7W4VHG5)
